Organism: Homo sapiens

Components:
- SLIT1 (Slit homolog 1 protein, UniProt O75093)
- HTR1B (5-hydroxytryptamine receptor 1B, UniProt P28222)
- GALNT3 (Polypeptide N-acetylgalactosaminyltransferase 3, UniProt Q14435)
- NAPEPLD (N-acyl-phosphatidylethanolamine-hydrolyzing phospholipase D, UniProt Q6IQ20)
- SYNE2 (Nesprin-2, UniProt Q8WXH0)
- CLEC4M (C-type lectin domain family 4 member M, UniProt Q9H2X3)
- CD209 (CD209 antigen, UniProt Q9NNX6)
- TMCC3 (Transmembrane and coiled-coil domain protein 3, UniProt Q9ULS5)
- SNX13 (Sorting nexin-13, UniProt Q9Y5W8)
- RFNG (Beta-1,3-N-acetylglucosaminyltransferase radical fringe, UniProt Q9Y644)

hu.MAP: huMAP3_11759.1
Evidence: machine learning method evidence used in automatic assertion (ECO:0008004)

Complex: Predicted complex CD209-CLEC4M-GALNT3-HTR1B and others
Complex Portal accession: CPX-12299